microRNA family: miR-499-5p (seed UAAGACU)
Species: Monodelphis domestica
Database: TargetScanHuman 8.0
Description: Members: mdo-miR-499-5p UUAAGACUUGCAGUGAUGUUU
Method: default predictions from seed matches in 3' UTRs; a lower score predicts stronger repression; sites lie in this species' sequence aligned to the human 3' UTR, and genes are matched by the human symbol

Cumulative weighted context++ score -0.4 or lower (13):
- EEF1A1 (eukaryotic translation elongation factor 1 alpha 1)
- EVL (Enah/Vasp-like)
- FAM168B (family with sequence similarity 168 member B)
- FZD8 (frizzled class receptor 8)
- H2AFZ
- H3-3B (H3.3 histone B)
- H3F3C
- LCOR
- LIN28B (lin-28 RNA binding posttranscriptional regulator B)
- NBEAL1 (neurobeachin like 1)
- NRARP (NOTCH regulated ankyrin repeat protein)
- PACS2 (phosphofurin acidic cluster sorting protein 2)
- SYBU (syntabulin)

Score from -0.4 to -0.2 (41):
AP3S1, ARID2, ASB7, DCUN1D1, DGCR8, EBF1, EDAR, ELAVL4, FAM110B, FAM178B, FEM1C, FOXP2, IKZF5, INO80, IRF2BPL, IRX5, KIRREL1, KLF7, KPNA3, LRCH2, LRRTM1, MARCKS, OSBPL1A, PAPOLA, QKI,
RAB22A, RAB5C, RNF114, RTKN2, SDC2, SEC11A, SHISA6, SIX1, SOS2, SOX5, SOX6, SRSF4, STAT1, TESK2, UBE2NL, VAV3

Score weaker than -0.2, or not scored (177):
MEIS1, DST, TRPM3, TOX3, PIP5K1C, RNF145, LIMS1, YY1, APC, RAB11A, PTPRG, PDCD4, MSL1, BAZ2B, MACROH2A1, LRRC8A, RNF152, CDH4, ACBD5, RYBP, BCL11B, FAT1, AEBP2, DNAJC28, BHLHE41,
FNBP4, RBM7, IL1RAPL1, BTG1, GATA4, ELAVL2, FZD4, GLYR1, KIF5B, MED13, SERTAD2, HOXD9, CDC6, ZCCHC14, NAA35, UBN2, ARGLU1, NOTCH1, HNRNPA2B1, HOXD10, SATB1, PTPN4, NRIP1, EMC7, HSPA9,
ESRRG, FAM204A, EYA4, FNIP2, DCAF12, C1D, SLC66A3, RIMS1, MAP3K2, DDX3X, NLK, KRAS, FBXW7, NCKAP5, GABRA1, CELF1, HP1BP3, PPP3CB, LOC100020618, CDKN2AIP, SYT1, MAPK6, ARID5B, JAM3, DCC,
PCDH7, POGZ, SLC24A2, TMEM178B, CSNK1G1, NAV2, LRP6, SAMD8, PIWIL2, PDE10A, CELF2, NOVA1, FGF9, AHCYL1, UBE2V2, ZEB2, REEP1, SLC25A12, ATRN, STXBP6, C20orf112, SORL1, ANKRD40, ZNF281, HIC2,
FYN, AGO3, EPHA5, PURB, EPHA3, ATG7, CDK14, DDX3Y, CNTNAP2, CCDC71L, SH3BP5, THRA, EML4, GPBP1, ANKS1B, IKZF2, KDM7A, RELCH, MYH10, CDH2, SOX4, RAB3C, RNF44, DPYSL2, ADCYAP1,
LOC100021905, EIF4G2, KCNQ5, CREBZF, SLC41A1, ZSWIM6, USP47, KCTD16, HOOK3, SEPHS1, EIF4A2, ETS1, CLYBL, TRIM67, SH3GLB1, KCNN3, CNTNAP5, EEA1, RNF115, COLQ, PPP3CA, EFNB1, UBE2N, ADAM10, EIF3J,
C6orf120, GPT2, FNDC3A, GPC6, VCPIP1, SRCIN1, FOXG1, MTX3, RFX7, PPP6C, RBMS3, MMP16, INSIG1, TBC1D4, FNIP1, PTBP3, TCF12, RANBP9, TSPAN12, SCN4A, PTBP2, E2F3, SLC45A4, JPH1, TSHZ2,
FBXO42, ST3GAL6
